A KEGG organism pathway
Organism: Neorhizobium petrolearium (Prokaryotes > Bacteria > Alphaproteobacteria > Neorhizobium)
Genes are placed on KEGG's reference pathway by orthology. The organism may not use every step.
Only part of this genome's gene assignments is listed here.

[Genes]
  gspD (QEO92_28530): general secretion pathway protein D [K02453]
  QEO92_28495: GspE/PulE family protein [K02454; EC 7.4.2.8]
  gspG (QEO92_28520): general secretion pathway protein G [K02456]
  gspM (QEO92_28480): general secretion pathway protein M [K02462]
  secA (QEO92_20490): preprotein translocase subunit SecA [K03070; EC 7.4.2.8]
  secB (QEO92_23615): preprotein translocase subunit SecB [K03071]
  secE (QEO92_07165): preprotein translocase subunit SecE [K03073]
  secG (QEO92_09990): preprotein translocase subunit SecG [K03075]
  secY (QEO92_07340): preprotein translocase subunit SecY [K03076]
  ffh (QEO92_21685): signal recognition particle protein [K03106; EC 3.6.5.4]
  ftsY (QEO92_21665): fused signal recognition particle receptor [K03110]
  tatB (QEO92_08160): sec-independent protein translocase protein TatB [K03117]
  tatC (QEO92_08165): sec-independent protein translocase protein TatC [K03118]
  virB10 (QEO92_06425): type IV secretion system protein VirB10 [K03195]
  virB10 (QEO92_32110): type IV secretion system protein VirB10 [K03195]
  virB10 (QEO92_32890): type IV secretion system protein VirB10 [K03195]
  virB11 (QEO92_06420): P-type DNA transfer ATPase VirB11 [K03196; EC 7.4.2.8]
  virB11 (QEO92_32105): P-type DNA transfer ATPase VirB11 [K03196; EC 7.4.2.8]
  virB11 (QEO92_32885): P-type DNA transfer ATPase VirB11 [K03196; EC 7.4.2.8]
  QEO92_06455: VirB4 family type IV secretion/conjugal transfer ATPase [K03199; EC 7.4.2.8]
  QEO92_32145: VirB4 family type IV secretion system protein [K03199; EC 7.4.2.8]
  QEO92_32925: VirB4 family type IV secretion/conjugal transfer ATPase [K03199; EC 7.4.2.8]
  QEO92_32100: type IV secretory system conjugative DNA transfer family protein [K03205; EC 7.4.2.8]
  QEO92_32880: type IV secretory system conjugative DNA transfer family protein [K03205; EC 7.4.2.8]
  yajC (QEO92_08205): preprotein translocase subunit YajC [K03210]
  yidC (QEO92_00345): YidC/Oxa1 family membrane protein insertase [K03217]
  secD (QEO92_10645): SecD/SecF fusion protein [K12257]

This pathway is Bacterial secretion system - Neorhizobium petrolearium.
KEGG pathway npm03070
Class: Environmental Information Processing > Membrane transport
